# DNA damage response > nucleotide excision repair (NER) > multi-functional TFIIh complex > CAK kinase module > scaffolding subunit TFB3

Organism: Saccharum spontaneum
Source: MapMan bin assignment (PLAZA 5.0)

Genes assigned to this bin (6):
- Sspon.06G0002160-4D
- Sspon.08G0013670-3D
- Sspon.08G0013670-2B
- Sspon.06G0002160-3C
- Sspon.08G0013670-1A
- Sspon.06G0002160-2B

Identifier: 14.6.3.1.1
Parent bin: DNA damage response > nucleotide excision repair (NER) > multi-functional TFIIh complex > CAK kinase module
